# Peroxisome - Pantoea eucrina
KEGG pathway per04146
Organism: Pantoea eucrina (Prokaryotes > Bacteria > Enterobacteria > Pantoea)
The steps and any description are KEGG's general ones. This genome's genes are matched to them by orthology.
Class: Cellular Processes > Transport and catabolism

Peroxisomes are essential organelles that play a key role in redox signalling and lipid homeostasis. They contribute to many crucial metabolic processes such as fatty acid oxidation, biosynthesis of ether lipids and free radical detoxification. The biogenesis of peroxisomes starts with the early peroxins PEX3, PEX16 and PEX19 and proceeds via several steps. The import of membrane proteins into peroxisomes needs PEX19 for recognition, targeting and insertion via docking at PEX3. Matrix proteins in the cytosol are recognized by peroxisomal targeting signals (PTS) and transported to the docking complex at the peroxisomal membrane. Peroxisomes' deficiencies lead to severe and often fatal inherited peroxisomal disorders (PD). PDs are usually classified in two groups. The first group is disorders of peroxisome biogenesis which include Zellweger syndrome, and the second group is single peroxisomal enzyme deficiencies.

## Genes
* fadD (LAC65_08465): long-chain-fatty-acid--CoA ligase FadD [K01897; EC 6.2.1.3]
* nudC (LAC65_00805): NAD(+) diphosphatase [K03426; EC 3.6.1.22]
* icd (LAC65_06305): NADP-dependent isocitrate dehydrogenase [K00031; EC 1.1.1.42]
* LAC65_07330: catalase [K03781; EC 1.11.1.6]
* LAC65_06945: superoxide dismutase family protein [K04565; EC 1.15.1.1]
* sodA (LAC65_00185): superoxide dismutase [Mn] [K04564; EC 1.15.1.1]
